Pathway: Amphetamine addiction - Pteropus vampyrus (large flying fox)
KEGG pathway pvp05031
Organism: Pteropus vampyrus (large flying fox) (Eukaryotes > Animals > Mammals > Chiroptera)
Genes are placed on KEGG's reference pathway by orthology. The organism may not use every step.
Class: Human Diseases > Substance dependence

Amphetamine is a psychostimulant drug that exerts persistent addictive effects. Most addictive drugs increase extracellular concentrations of dopamine (DA) in nucleus accumbens (NAc) and medial prefrontal cortex (mPFC), projection areas of mesocorticolimbic DA neurons and key components of the "brain reward circuit". Amphetamine achieves this elevation in extracellular levels of DA by promoting efflux from synaptic terminals. Acute administration of amphetamine induces phosphorylation of cAMP response element-binding protein (CREB) and expression of a number of immediate early genes (IEGs), such as c-fos. The IEGs is likely to initiate downstream molecular events, which may have important roles in the induction and maintenance of addictive states. Chronic exposure to amphetamine induces a unique transcription factor delta FosB, which plays an essential role in long-term adaptive changes in the brain.

Interactions and regulation (reference wiring, genes placed by orthology)
Key: -> activation, -| inhibition, => induced expression, =| repressed expression, --- binding, -+- dissociation, ..> indirect effect, -/- lost interaction, ... state change.
Dopamine -> DRD1
Amfetamine (INN) -| MAOA/MAOB
PRKCA/PRKCG/105308818 [PRKCB] -> SLC6A3
SLC6A3 --- STX1A
L-Glutamate -> GRIN1 group (GRIN1, GRIN2A, GRIN2B, GRIN2C, GRIN2D, GRIN3A, GRIN3B); GRIA1 group (GRIA1, GRIA2, GRIA3, GRIA4)
Calcium cation --- CALM1 group (CALM1, CALM2, CALM3, CALML6, CALML4, 105299180 [CALM])
CALM1 group -> CAMK2G group (CAMK2G, CAMK2A, CAMK2D, CAMK2B, CAMK4)
CAMK2G group -> CREB1 group (CREB1, ATF2, ATF4, CREB3L1, CREB3L2, CREB3L4, CREB3, CREB3L3, ATF6B, 105293217 [CREB5])
CREB1 group => PDYN; ARC; FOS
Amfetamine (INN) -> TH
Amfetamine (INN) -> CAMK2A group (CAMK2G, CAMK2A, CAMK2D, CAMK2B)
CAMK2A group -> SLC6A3
DRD1 -> 105296083 [GNAS]
105296083 [GNAS] -> ADCY5
ADCY5 -> 3',5'-Cyclic AMP
3',5'-Cyclic AMP -> PRKACB/PRKACA
PRKACB/PRKACA -> GRIA1 group; GRIN1 group; CACNA1C/CACNA1D (phosphorylation)
PPP1R1B -| PPP1CC/PPP1CB/PPP1CA
PPP1CC/PPP1CB/PPP1CA -| CREB1 group (dephosphorylation)
CALM1 group -> PPP3CB group (PPP3CB, PPP3CA, PPP3CC, PPP3R1, PPP3R2)
CREB1 group => FOSB
FOSB --- JUN; SIRT1; HDAC1/HDAC2
FOSB =| FOS
SIRT1 =| FOS
HDAC1/HDAC2 =| FOS

Genes
ADCY5 (105288850): adenylate cyclase type 5 [K08045; EC 4.6.1.1]
PPP3CB (105288852): serine/threonine-protein phosphatase 2B catalytic subunit beta isoform isoform X1 [K04348; EC 3.1.3.16]
CAMK2G (105288866): calcium/calmodulin-dependent protein kinase type II subunit gamma isoform X2 [K04515; EC 2.7.11.17]
PRKACB (105289063): cAMP-dependent protein kinase catalytic subunit beta isoform X1 [K04345; EC 2.7.11.11]
PPP1CC (105289220): serine/threonine-protein phosphatase PP1-gamma catalytic subunit [K06269; EC 3.1.3.16]
GRIA1 (105289933): glutamate receptor 1 isoform X1 [K05197]
CREB3L1 (105290070): cyclic AMP-responsive element-binding protein 3-like protein 1 isoform X1 [K09048]
CALM1 (105290127): calmodulin-1 [K02183]
ATF2 (105290195): cyclic AMP-dependent transcription factor ATF-2 [K04450]
HDAC1 (105290575): histone deacetylase 1 [K06067; EC 3.5.1.98]
GRIN2A (105290959): glutamate receptor ionotropic, NMDA 2A [K05209]
SLC18A2 (105291491): synaptic vesicular amine transporter [K08155]
CREB3L2 (105291624): cyclic AMP-responsive element-binding protein 3-like protein 2 [K09048]
GRIA2 (105292202): glutamate receptor 2 isoform X1 [K05198]
CALM2 (105292913): calmodulin-2 isoform X1 [K02183]
PPP3CA (105293031): serine/threonine-protein phosphatase 2B catalytic subunit alpha isoform isoform X1 [K04348; EC 3.1.3.16]
105293217: cyclic AMP-responsive element-binding protein 5 [K09047]
GRIN2C (105293418): glutamate receptor ionotropic, NMDA 2C [K05211]
HDAC2 (105295257): histone deacetylase 2 [K06067; EC 3.5.1.98]
CAMK4 (105295473): calcium/calmodulin-dependent protein kinase type IV isoform X1 [K05869; EC 2.7.11.17]
PPP3R1 (105295781): calcineurin subunit B type 1 [K06268]
105296083: neuroendocrine secretory protein 55-like [K04632]
PPP3R2 (105296266): calcineurin subunit B type 2 [K06268]
GRIN3A (105296292): glutamate receptor ionotropic, NMDA 3A [K05213]
CREB3L4 (105296460): cyclic AMP-responsive element-binding protein 3-like protein 4 [K09048]
PPP3CC (105296533): serine/threonine-protein phosphatase 2B catalytic subunit gamma isoform isoform X1 [K04348; EC 3.1.3.16]
SLC18A1 (105296664): chromaffin granule amine transporter [K08155]
CACNA1C (105297298): voltage-dependent L-type calcium channel subunit alpha-1C [K04850]
CALM3 (105297322): calmodulin-3 [K02183]
FOSB (105297343): protein fosB [K09029]
GRIA4 (105297445): glutamate receptor 4 isoform X2 [K05200]
PRKCA (105297702): protein kinase C alpha type isoform X1 [K02677; EC 2.7.11.13]
ATF4 (105298070): cyclic AMP-dependent transcription factor ATF-4 [K04374]
PDYN (105298209): proenkephalin-B [K15840]
CREB1 (105298404): cyclic AMP-responsive element-binding protein 1 isoform X1 [K05870]
GRIN1 (105298564): glutamate receptor ionotropic, NMDA 1 isoform X1 [K05208]
PPP1CB (105299132): serine/threonine-protein phosphatase PP1-beta catalytic subunit isoform X1 [K06269; EC 3.1.3.16]
105299180: calmodulin [K02183]
FOS (105299213): proto-oncogene c-Fos [K04379]
CAMK2A (105299441): calcium/calmodulin-dependent protein kinase type II subunit alpha [K04515; EC 2.7.11.17]
TH (105299526): tyrosine 3-monooxygenase [K00501; EC 1.14.16.2]
STX1A (105299678): syntaxin-1A isoform X1 [K04560]
SLC6A3 (105301307): LOW QUALITY PROTEIN: sodium-dependent dopamine transporter [K05036]
SIRT1 (105301705): NAD-dependent protein deacetylase sirtuin-1 isoform X1 [K11411; EC 2.3.1.286]
ARC (105301996): activity-regulated cytoskeleton-associated protein [K15867]
GRIN3B (105302266): glutamate receptor ionotropic, NMDA 3B [K05214]
CAMK2D (105302767): calcium/calmodulin-dependent protein kinase type II subunit delta [K04515; EC 2.7.11.17]
GRIN2B (105302783): glutamate receptor ionotropic, NMDA 2B [K05210]
JUN (105303436): transcription factor AP-1 [K04448]
DDC (105303559): aromatic-L-amino-acid decarboxylase [K01593; EC 4.1.1.28, 4.1.1.105]
CALML6 (105303606): calmodulin-like protein 6 [K02183]
GRIN2D (105304199): glutamate receptor ionotropic, NMDA 2D [K05212]
GRIA3 (105304244): glutamate receptor 3 isoform X1 [K05199]
CACNA1D (105304363): LOW QUALITY PROTEIN: voltage-dependent L-type calcium channel subunit alpha-1D [K04851]
ATF6B (105305286): cyclic AMP-dependent transcription factor ATF-6 beta isoform X1 [K09049]
MAOA (105305432): amine oxidase [flavin-containing] A [K00274; EC 1.4.3.4]
MAOB (105305433): amine oxidase [flavin-containing] B [K00274; EC 1.4.3.4]
CREB3 (105306466): cyclic AMP-responsive element-binding protein 3 isoform X1 [K09048]
CREB3L3 (105306745): cyclic AMP-responsive element-binding protein 3-like protein 3 [K09048]
PPP1R1B (105307493): protein phosphatase 1 regulatory subunit 1B isoform X1 [K15494]
DRD1 (105307882): D(1A) dopamine receptor [K04144]
PRKACA (105308501): cAMP-dependent protein kinase catalytic subunit alpha [K04345; EC 2.7.11.11]
CAMK2B (105308762): calcium/calmodulin-dependent protein kinase type II subunit beta [K04515; EC 2.7.11.17]
105308818: protein kinase C beta type [K19662; EC 2.7.11.13]
PRKCG (105309462): protein kinase C gamma type [K19663; EC 2.7.11.13]
CALML4 (105309689): LOW QUALITY PROTEIN: calmodulin-like protein 4 [K02183]
PPP1CA (105309924): serine/threonine-protein phosphatase PP1-alpha catalytic subunit [K06269; EC 3.1.3.16]

Compounds on the reference map, across all species
L-Glutamate; Hydrogen peroxide; Calcium cation; L-Tyrosine; 3,4-Dihydroxy-L-phenylalanine; 3',5'-Cyclic AMP; 3,4-Dihydroxyphenylacetate; Sodium cation; Dopamine

Related pathways
Dopaminergic synapse
